Tetrahydrofolate interconversion in Paramicrosporidium saccamoebae

Class: One-carbon metabolism. Proteins placed by automatic annotation (unreviewed entries).

Member: glycine hydroxymethyltransferase (EC 2.1.2.1). Genes: PSACC_01691 (A0A2H9TLA9), PSACC_01631 (A0A2H9TLB9)
  (6R)-5,10-methylene-5,6,7,8-tetrahydrofolate + glycine + H2O = (6S)-5,6,7,8-tetrahydrofolate + L-serine [RHEA:15481]
